# GNPDA2
Organism: Homo sapiens
Evidence: text mining, prediction, high-throughput screens or automatic expansion of pathway diagrams; not curated as such by hand
Identifier: Q8TDQ7
Protein name: Glucosamine-6-phosphate deaminase 2

Text-mined or predicted regulation:
1. Transcription factors without a cited paper, each regulates transcription of GNPDA2: BCL11A, EP300, HDAC2, JUND, MAX, NANOG, POU5F1, RAD21, SP1, TCF12, YY1 [ENCODE-distal]; CTCF, ETS1, SOX2, TP53 [PAZAR, DoRothEA confidence D]